Pentose phosphate pathway in Caldicellulosiruptor saccharolyticus DSM 8903

Genome GCF_000016545.1 (Clostridia); 3 of 8 orthologous groups present.

- Rpe, Ribulose-5-phosphate 3-epimerase (COG0036; EC 5.1.3.1): CSAC_RS10470 (WP_011917594.1, 221 aa)
- RpiB, Ribose 5-phosphate isomerase B (COG0698; EC 5.3.1.6): CSAC_RS06050 (WP_041722499.1, 148 aa)
- TalB, Transaldolase (COG0176; EC 2.2.1.2): CSAC_RS10280 (WP_011917556.1, 217 aa)
Not found in this genome: Zwf (COG0364), Pgl (COG0363), Gnd (COG0362), RpiA (COG0120), TktA (COG0021)
